# Glycerophospholipid metabolism - Acinetobacter guillouiae
KEGG pathway agu00564
Organism: Acinetobacter guillouiae (Prokaryotes > Bacteria > other Gammaproteobacteria > Acinetobacter)
Derived from the reference map by orthology, which does not show that the pathway is active here.
Class: Metabolism > Lipid metabolism

[Phosphatidylethanolamine (PE) biosynthesis, PA => PS => PE (module M00093, complete in this genome)]
1. Phosphatidate => CDP-diacylglycerol. CTP + Phosphatidate <=> Diphosphate + CDP-diacylglycerol (R01799, EC 2.7.7.41). Catalysed by phosphatidate cytidylyltransferase: AS4_23250, cdsA (AS4_24410).
2. CDP-diacylglycerol => Phosphatidylserine. CDP-diacylglycerol + L-Serine <=> CMP + Phosphatidylserine (R01800, EC 2.7.8.8). Catalysed by CDP-diacylglycerol---serine O-phosphatidyltransferase: pssA (AS4_05210).
3. Phosphatidylserine => Phosphatidylethanolamine. Phosphatidylserine <=> Phosphatidylethanolamine + CO2 (R02055, EC 4.1.1.65). Catalysed by phosphatidylserine decarboxylase: psd (AS4_01040).

[Further reactions]
* 1,2-Diacyl-sn-glycerol => Phosphatidate. ATP + 1,2-Diacyl-sn-glycerol <=> ADP + Phosphatidate (R02240, EC 2.7.1.107). Catalysed by diacylglycerol kinase (ATP): dgkA (AS4_10710).
* Phosphatidylcholine => Choline phosphate + 1,2-Diacyl-sn-glycerol. Phosphatidylcholine + H2O <=> 1,2-Diacyl-sn-glycerol + Choline phosphate (R01312, EC 3.1.4.3). Catalysed by phospholipase C: AS4_34240, AS4_42730.
* Phosphatidylcholine => 1-Acyl-sn-glycero-3-phosphocholine. Phosphatidylcholine + H2O <=> 1-Acyl-sn-glycero-3-phosphocholine + Fatty acid (R01315, EC 3.1.1.4). Catalysed by phospholipase A1/A2: AS4_24600.
* Phosphatidylcholine => 2-Acyl-sn-glycero-3-phosphocholine. Phosphatidylcholine + H2O <=> 2-Acyl-sn-glycero-3-phosphocholine + Fatty acid (R01316, EC 3.1.1.32). Catalysed by phospholipase A1/A2: AS4_24600.
* sn-Glycero-3-phosphocholine => sn-Glycerol 3-phosphate + Choline. sn-Glycero-3-phosphocholine + H2O <=> Choline + sn-Glycerol 3-phosphate (R01030, EC 3.1.4.46). Catalysed by glycerophosphoryl diester phosphodiesterase: glpQ (AS4_10720), AS4_37710.
* sn-Glycerol 3-phosphate <=> Glycerone phosphate. sn-Glycerol 3-phosphate + NAD+ <=> Glycerone phosphate + NADH + H+ (R00842, EC 1.1.1.94). Catalysed by glycerol-3-phosphate dehydrogenase (NAD(P)+): gpsA (AS4_25990).
* sn-Glycerol 3-phosphate <=> Glycerone phosphate. sn-Glycerol 3-phosphate + NADP+ <=> Glycerone phosphate + NADPH + H+ (R00844, EC 1.1.1.94). Catalysed by glycerol-3-phosphate dehydrogenase (NAD(P)+): gpsA.
* sn-Glycerol 3-phosphate <=> Glycerone phosphate. sn-Glycerol 3-phosphate + FAD <=> Glycerone phosphate + FADH2 (R00848, EC 1.1.5.3). Catalysed by glycerol-3-phosphate dehydrogenase: glpD (AS4_10620).
* sn-Glycerol 3-phosphate => 1-Acyl-sn-glycerol 3-phosphate. sn-Glycerol 3-phosphate + Acyl-CoA <=> 1-Acyl-sn-glycerol 3-phosphate + CoA (R00851, EC 2.3.1.15). Catalysed by glycerol-3-phosphate O-acyltransferase: plsB (AS4_23290), plsB (AS4_39270).
* Phosphatidylserine => 2-Acyl-sn-glycero-3-phosphoserine. Phosphatidylserine + H2O <=> 2-Acyl-sn-glycero-3-phosphoserine + Fatty acid (R04034, EC 3.1.1.32). Catalysed by phospholipase A1/A2: AS4_24600.
* Phosphatidylethanolamine => Ethanolamine phosphate + 1,2-Diacyl-sn-glycerol. Phosphatidylethanolamine + H2O <=> 1,2-Diacyl-sn-glycerol + Ethanolamine phosphate (R02052, EC 3.1.4.3). Catalysed by phospholipase C: AS4_34240, AS4_42730.
* Ethanolamine <=> Acetaldehyde. Ethanolamine <=> Acetaldehyde + Ammonia (R00749, EC 4.3.1.7). Catalysed by ethanolamine ammonia-lyase large subunit: eutB (AS4_29130); ethanolamine ammonia-lyase small subunit: eutC (AS4_29120).
* Phosphatidylethanolamine => 1-Acyl-sn-glycero-3-phosphoethanolamine. Phosphatidylethanolamine + H2O <=> 1-Acyl-sn-glycero-3-phosphoethanolamine + Fatty acid (R02053, EC 3.1.1.4). Catalysed by phospholipase A1/A2: AS4_24600.
* sn-Glycero-3-phosphoethanolamine => Ethanolamine + sn-Glycerol 3-phosphate. sn-Glycero-3-phosphoethanolamine + H2O <=> Ethanolamine + sn-Glycerol 3-phosphate (R01470, EC 3.1.4.46). Catalysed by glycerophosphoryl diester phosphodiesterase: glpQ, AS4_37710.
* Phosphatidylethanolamine => 2-Acyl-sn-glycero-3-phosphoethanolamine. Phosphatidylethanolamine + H2O <=> 2-Acyl-sn-glycero-3-phosphoethanolamine + Fatty acid (R02054, EC 3.1.1.32). Catalysed by phospholipase A1/A2: AS4_24600.
* CDP-diacylglycerol => Phosphatidylglycerophosphate. CDP-diacylglycerol + sn-Glycerol 3-phosphate <=> CMP + Phosphatidylglycerophosphate (R01801, EC 2.7.8.5). Catalysed by CDP-diacylglycerol---glycerol-3-phosphate 3-phosphatidyltransferase: pgsA (AS4_02760).
* Phosphatidylglycerophosphate => Phosphatidylglycerol. Phosphatidylglycerophosphate + H2O <=> Phosphatidylglycerol + Orthophosphate (R02029, EC 3.1.3.27). Catalysed by phosphatidylglycerophosphatase A: pgpA (AS4_00920).
* Phosphatidylglycerol => 1,2-Diacyl-sn-glycerol + 1,2-Diacyl-sn-glycerol. Phosphatidylglycerol + H2O <=> 1,2-Diacyl-sn-glycerol + sn-Glycerol 3-phosphate (R02027, EC 3.1.4.3). Catalysed by phospholipase C: AS4_34240, AS4_42730.
* Phosphatidylglycerol => Cardiolipin. Phosphatidylglycerol + Phosphatidylethanolamine <=> Cardiolipin + Ethanolamine (R11062, EC 2.7.8.-). Catalysed by cardiolipin synthase C: pld (AS4_07860), AS4_21310.

[Modules complete in this genome]
* Phosphatidylethanolamine (PE) biosynthesis, PA => PS => PE (M00093)
